Hydrolases: glycosylases (EC 3.2) in the metabolic network bigg_STM_v1_0 of Salmonella typhimurium (strain LT2 / SGSC1412 / ATCC 700720)

- NAD nucleosidase (NADN): NAD(+) + H(+) + H2O => ADP-beta-D-ribose + nicotinamide [cytoplasm]. EC 3.2.2.6, 3.2.2.5
- A-galactosidase (melibiose) (GALS3): melibiose + H2O => alpha-D-galactose + D-glucose [cytoplasm]. Genes: melA. EC 3.2.1.22
- S-adenosylhomocysteine nucleosidase (AHCYSNS): S-adenosyl-L-homocysteine + H2O => adenine + S-Ribosyl-L-homocysteine [cytoplasm]. Genes: pfs. EC 3.2.2.9
- Arbutin 6-phosphate glucohydrolase (AB6PGH): arbutin 6-phosphate + H2O => D-glucose 6-phosphate + hydroquinone [cytoplasm]. Genes: bglA. EC 3.2.1.86
- Methylthioadenosine nucleosidase (MTAN): S-methyl-5'-thioadenosine + H2O => adenine + 5-(methylsulfanyl)-D-ribose [cytoplasm]. Genes: pfs. EC 3.2.2.9
- Alpha,alpha-trehalase (periplasm) (TREHpp): alpha,alpha-trehalose + H2O => 2 D-glucose [periplasmic space]. Genes: treA. EC 3.2.1.28
- Alpha,alpha-trehalase (TREH): alpha,alpha-trehalose + H2O => 2 D-glucose [cytoplasm]. Genes: treF. EC 3.2.1.28
- Inosine hydrolase (INSH): inosine + H2O => D-ribose + hypoxanthine [cytoplasm]. Genes: rihC. EC 3.2.2.1, 3.2.2.2, 3.2.2.8
- Maltodextrin glucosidase (maltoheptaose) (MLTG5): alpha-maltoheptaose + H2O => alpha-maltohexaose + D-glucose [cytoplasm]. Genes: malZ. EC 3.2.1.20
- Uridine hydrolase (URIH): uridine + H2O => D-ribose + uracil [cytoplasm]. Genes: ybeK or rihC. EC 3.2.2.8, 3.2.2.3
- Maltodextrin glucosidase (maltotriose) (MLTG1): alpha-maltotriose + H2O => D-glucose + D-maltose [cytoplasm]. Genes: malZ. EC 3.2.1.20
- Maltodextrin glucosidase (maltopentaose) (MLTG3): alpha-maltopentaose + H2O => D-glucose + alpha-maltotetraose [cytoplasm]. Genes: malZ. EC 3.2.1.20
- Maltodextrin glucosidase (maltohexaose) (MLTG4): alpha-maltohexaose + H2O => alpha-maltopentaose + D-glucose [cytoplasm]. Genes: malZ. EC 3.2.1.20
- Xanthosine hydrolase (XTSNH): xanthosine + H2O => D-ribose + xanthine [cytoplasm]. Genes: rihC. EC 3.2.2.1, 3.2.2.8
- NMN nucleosidase (NMNN): H(+) + beta-nicotinamide D-ribonucleotide + H2O => alpha-D-ribofuranose 5-phosphate + nicotinamide [cytoplasm]. EC 3.2.2.14, 3.2.2.6
- Adenosine hydrolase (ADNUC): adenosine + H2O => D-ribose + adenine [cytoplasm]. Genes: rihC. EC 3.2.2.1, 3.2.2.7, 3.2.2.8
- AMP nucleosidase (AMPN): AMP + 2 H(+) + H2O => alpha-D-ribofuranose 5-phosphate + adenine [cytoplasm]. Genes: amn. EC 3.2.2.4
- CMP nucleosidase (CMPN): CMP + 2 H(+) + H2O => alpha-D-ribofuranose 5-phosphate + cytosine [cytoplasm]. EC 3.2.2.10
- Cytidine hydrolase (CYTDH): cytidine + H2O => D-ribose + cytosine [cytoplasm]. Genes: ybeK or rihC. EC 3.2.2.8
- Trehalose-6-phosphate hydrolase (TRE6PH): alpha,alpha-trehalose 6-phosphate + H2O => D-glucose 6-phosphate + D-glucose [cytoplasm]. Genes: treC. EC 3.2.1.93
